# Aminoacyl-tRNA biosynthesis - Oncorhynchus keta (chum salmon)
KEGG pathway oke00970
Organism: Oncorhynchus keta (chum salmon) (Eukaryotes > Animals > Fishes > other Teleostei)
The steps and any description are KEGG's general ones. This genome's genes are matched to them by orthology.
Class: Genetic Information Processing > Translation

[Reactions]
* L-Tyrosine => L-Tyrosyl-tRNA(Tyr). ATP + L-Tyrosine + tRNA(Tyr) <=> AMP + Diphosphate + L-Tyrosyl-tRNA(Tyr) (R02918, EC 6.1.1.1). Catalysed by tyrosyl-tRNA synthetase: yars1 (118383140), yars2 (118396521).
* L-Alanine => L-Alanyl-tRNA. ATP + L-Alanine + tRNA(Ala) <=> AMP + Diphosphate + L-Alanyl-tRNA (R03038, EC 6.1.1.7). Catalysed by alanyl-tRNA synthetase: aars2 (118389068), aars1 (118396651).
* L-Arginine => L-Arginyl-tRNA(Arg). ATP + L-Arginine + tRNA(Arg) <=> AMP + Diphosphate + L-Arginyl-tRNA(Arg) (R03646, EC 6.1.1.19). Catalysed by arginyl-tRNA synthetase: rars2 (118386716), 118390058, 118391135.
* L-Asparagine => L-Asparaginyl-tRNA(Asn). ATP + L-Asparagine + tRNA(Asn) <=> AMP + Diphosphate + L-Asparaginyl-tRNA(Asn) (R03648, EC 6.1.1.22). Catalysed by asparaginyl-tRNA synthetase: 118374675, 118378417, nars2 (118380559).
* L-Asparaginyl-tRNA(Asn) => L-Aspartyl-tRNA(Asn). L-Asparaginyl-tRNA(Asn) + L-Glutamate + Orthophosphate + ADP <=> L-Aspartyl-tRNA(Asn) + L-Glutamine + ATP + H2O (R04212, EC 6.3.5.6). Catalysed by aspartyl-tRNA(Asn)/glutamyl-tRNA(Gln) amidotransferase subunit A: 118368460; aspartyl-tRNA(Asn)/glutamyl-tRNA(Gln) amidotransferase subunit B: 118371734, 118383378; aspartyl-tRNA(Asn)/glutamyl-tRNA(Gln) amidotransferase subunit C: gatc (118393285).
* L-Cysteine => L-Cysteinyl-tRNA(Cys). ATP + L-Cysteine + tRNA(Cys) <=> AMP + Diphosphate + L-Cysteinyl-tRNA(Cys) (R03650, EC 6.1.1.16). Catalysed by cysteinyl-tRNA synthetase: cars2 (118370110), cars1 (118381089).
* L-Glutamine => Glutaminyl-tRNA. ATP + L-Glutamine + tRNA(Gln) <=> AMP + Diphosphate + Glutaminyl-tRNA (R03652, EC 6.1.1.18). Catalysed by glutaminyl-tRNA synthetase: qars1 (118370704).
* Glutaminyl-tRNA => L-Glutamyl-tRNA(Gln). Glutaminyl-tRNA + L-Glutamate + Orthophosphate + ADP <=> L-Glutamyl-tRNA(Gln) + L-Glutamine + ATP + H2O (R03905, EC 6.3.5.7). Catalysed by aspartyl-tRNA(Asn)/glutamyl-tRNA(Gln) amidotransferase subunit A: 118368460; aspartyl-tRNA(Asn)/glutamyl-tRNA(Gln) amidotransferase subunit B: 118371734, 118383378; aspartyl-tRNA(Asn)/glutamyl-tRNA(Gln) amidotransferase subunit C: gatc.
* Glycine => Glycyl-tRNA(Gly). ATP + Glycine + tRNA(Gly) <=> AMP + Diphosphate + Glycyl-tRNA(Gly) (R03654, EC 6.1.1.14). Catalysed by glycyl-tRNA synthetase: gars1 (118376375).
* L-Histidine => L-Histidyl-tRNA(His). ATP + L-Histidine + tRNA(His) <=> AMP + Diphosphate + L-Histidyl-tRNA(His) (R03655, EC 6.1.1.21). Catalysed by histidyl-tRNA synthetase: 118363469, 118377757.
* L-Isoleucine => L-Isoleucyl-tRNA(Ile). ATP + L-Isoleucine + tRNA(Ile) <=> AMP + Diphosphate + L-Isoleucyl-tRNA(Ile) (R03656, EC 6.1.1.5). Catalysed by isoleucyl-tRNA synthetase: iars2 (118362328), iars1 (118378784).
* L-Leucine => L-Leucyl-tRNA. ATP + L-Leucine + tRNA(Leu) <=> AMP + Diphosphate + L-Leucyl-tRNA (R03657, EC 6.1.1.4). Catalysed by leucyl-tRNA synthetase: lars2 (118364586), 118390859.
* L-Lysine => L-Lysyl-tRNA. ATP + L-Lysine + tRNA(Lys) <=> AMP + Diphosphate + L-Lysyl-tRNA (R03658, EC 6.1.1.6). Catalysed by lysyl-tRNA synthetase, class II: 118359293, 118393854.
* L-Methionine => L-Methionyl-tRNA. ATP + L-Methionine + tRNA(Met) <=> AMP + Diphosphate + L-Methionyl-tRNA (R03659, EC 6.1.1.10). Catalysed by methionyl-tRNA synthetase: mars1 (118378507), mars2 (118380579).
* L-Methionyl-tRNA + 10-Formyltetrahydrofolate <=> Tetrahydrofolate + N-Formylmethionyl-tRNA (R03940, EC 2.1.2.9). Catalysed by methionyl-tRNA formyltransferase: mtfmt (118370501).
* L-Phenylalanine => L-Phenylalanyl-tRNA(Phe). ATP + L-Phenylalanine + tRNA(Phe) <=> AMP + Diphosphate + L-Phenylalanyl-tRNA(Phe) (R03660, EC 6.1.1.20). Catalysed by phenylalanyl-tRNA synthetase alpha chain: 118361543, 118365541, 118384620; phenylalanyl-tRNA synthetase beta chain: 118374418.
* L-Proline => L-Prolyl-tRNA(Pro). ATP + L-Proline + tRNA(Pro) <=> AMP + Diphosphate + L-Prolyl-tRNA(Pro) (R03661, EC 6.1.1.15). Catalysed by prolyl-tRNA synthetase: pars2 (118358851); bifunctional glutamyl/prolyl-tRNA synthetase: eprs1 (118368555), 118402787.
* L-Serine => L-Seryl-tRNA(Ser). ATP + L-Serine + tRNA(Ser) <=> AMP + Diphosphate + L-Seryl-tRNA(Ser) (R03662, EC 6.1.1.11). Catalysed by seryl-tRNA synthetase: 118360352, 118360611, sars2 (118384467).
* L-Threonine => L-Threonyl-tRNA(Thr). ATP + L-Threonine + tRNA(Thr) <=> AMP + Diphosphate + L-Threonyl-tRNA(Thr) (R03663, EC 6.1.1.3). Catalysed by threonyl-tRNA synthetase: 118360621, 118370883, 118379333, 118380111, 118380140.
* L-Tryptophan => L-Tryptophanyl-tRNA(Trp). ATP + L-Tryptophan + tRNA(Trp) <=> AMP + Diphosphate + L-Tryptophanyl-tRNA(Trp) (R03664, EC 6.1.1.2). Catalysed by tryptophanyl-tRNA synthetase: 118362251, 118371541.
* L-Valine => L-Valyl-tRNA(Val). ATP + L-Valine + tRNA(Val) <=> AMP + Diphosphate + L-Valyl-tRNA(Val) (R03665, EC 6.1.1.9). Catalysed by valyl-tRNA synthetase: vars1 (118364556), 118377034, vars2 (118399011).
* L-Aspartate => L-Aspartyl-tRNA(Asp). tRNA(Asp) + L-Aspartate + ATP <=> L-Aspartyl-tRNA(Asp) + Diphosphate + AMP (R05577, EC 6.1.1.12). Catalysed by aspartyl-tRNA synthetase: dars2 (118394634); aspartyl-tRNA synthetase: 118367151, 118385958.
* L-Glutamate => L-Glutamyl-tRNA(Glu). tRNA(Glu) + L-Glutamate + ATP <=> L-Glutamyl-tRNA(Glu) + Diphosphate + AMP (R05578, EC 6.1.1.17). Catalysed by glutamyl-tRNA synthetase: 118381910, 127921295; bifunctional glutamyl/prolyl-tRNA synthetase: eprs1, 118402787.
* L-Serine => L-Seryl-tRNA(Sec). ATP + L-Serine + tRNA(Sec) <=> AMP + Diphosphate + L-Seryl-tRNA(Sec) (R08218, EC 6.1.1.11). Catalysed by seryl-tRNA synthetase: 118360352, 118360611, sars2.
* L-Seryl-tRNA(Sec) => O-Phosphoseryl-tRNA(Sec). L-Seryl-tRNA(Sec) + ATP <=> O-Phosphoseryl-tRNA(Sec) + ADP (R08223, EC 2.7.1.164). Catalysed by O-phosphoseryl-tRNA(Sec) kinase: 118380314, 127922602.
* O-Phosphoseryl-tRNA(Sec) => L-Selenocysteinyl-tRNA(Sec). O-Phosphoseryl-tRNA(Sec) + Selenophosphoric acid + H2O <=> L-Selenocysteinyl-tRNA(Sec) + 2 Orthophosphate (R08224, EC 2.9.1.2). Catalysed by O-phospho-L-seryl-tRNASec:L-selenocysteinyl-tRNA synthase: sepsecs (118392242).

[Other genes on the map]
* KEH35_t16 (64989067): tRNA-Arg [K14219]
* KEH35_t09 (64989077): tRNA Asn [K14220]
* KEH35_t13 (64989080): tRNA Asp [K14221]
* KEH35_t10 (64989078): tRNA Cys [K14222]
* KEH35_t05 (64989074): tRNA Gln [K14223]
* KEH35_t20 (64989069): tRNA Glu [K14224]
* KEH35_t17 (64989068): tRNA His [K14226]
* KEH35_t04 (64989065): tRNA Ile [K14227]
* KEH35_t14 (64989063): tRNA-Lys [K14229]
* KEH35_t07 (64989066): tRNA Trp [K14235]
* KEH35_t11 (64989079): tRNA Tyr [K14236]
